Na+-translocating NADH dehydrogenase in Parashewanella tropica MEBiC05444

Genome GCF_004358445.1 (Gammaproteobacteria); 7 of 7 orthologous groups present.

- NqrA, Na+-transporting NADH:ubiquinone oxidoreductase, subunit NqrA (COG1726; EC 7.2.1.1): E2H97_RS14565 (WP_133408661.1, 444 aa)
  a ubiquinone + n Na(+)(in) + NADH + H(+) = a ubiquinol + n Na(+)(out) + NAD(+)
- NqrB, Na+-transporting NADH:ubiquinone oxidoreductase, subunit NqrB (COG1805; EC 7.2.1.1): E2H97_RS14560 (WP_133407805.1, 399 aa)
  a ubiquinone + n Na(+)(in) + NADH + H(+) = a ubiquinol + n Na(+)(out) + NAD(+)
- NqrC, Na+-transporting NADH:ubiquinone oxidoreductase, subunit NqrC (COG2869; EC 7.2.1.1): E2H97_RS14555 (WP_133407804.1, 266 aa)
  a ubiquinone + n Na(+)(in) + NADH + H(+) = a ubiquinol + n Na(+)(out) + NAD(+)
- NqrD, Na+-transporting NADH:ubiquinone oxidoreductase, subunit NqrD (COG1347; EC 7.2.1.1): E2H97_RS14550 (WP_133407803.1, 210 aa)
  a ubiquinone + n Na(+)(in) + NADH + H(+) = a ubiquinol + n Na(+)(out) + NAD(+)
- NqrE, Na+-transporting NADH:ubiquinone oxidoreductase, subunit NqrE (COG2209; EC 7.2.1.1): E2H97_RS14545 (WP_133407802.1, 202 aa)
  a ubiquinone + n Na(+)(in) + NADH + H(+) = a ubiquinol + n Na(+)(out) + NAD(+)
- NqrF, Na+-transporting NADH:ubiquinone oxidoreductase, subunit NqrF (COG2871; EC 7.2.1.1): E2H97_RS06710 (WP_133406427.1, 346 aa), E2H97_RS14540 (WP_133407801.1, 408 aa)
  a ubiquinone + n Na(+)(in) + NADH + H(+) = a ubiquinol + n Na(+)(out) + NAD(+)
- NqrM, Na+-NQR maturation protein NqrM (COG2991): E2H97_RS14530 (WP_121840513.1, 74 aa)
